(S)-allantoin degradation in Pseudomonas laurentiana

Class: Nitrogen metabolism. Proteins placed by automatic annotation (unreviewed entries).

Sub-pathway: (S)-ureidoglycolate from allantoate (aminidohydrolase route)
Step 1 of 1: allantoicase (EC 3.5.3.4). Genes: alc (G3O07_18635, A0A6I5RUJ2)
  allantoate + H2O = (S)-ureidoglycolate + urea [RHEA:11016]

Not placed at a step:
Member: ureidoglycolate lyase (EC 4.3.2.3). Genes: allA (G3O07_10690, A0A6I5RQC1)
  (S)-ureidoglycolate = urea + glyoxylate [RHEA:11304]
